Pathway: TNF signaling pathway - Aotus nancymaae (Ma's night monkey)
KEGG pathway anan04668
Organism: Aotus nancymaae (Ma's night monkey) (Eukaryotes > Animals > Mammals > Primates)
Derived from the reference map by orthology, which does not show that the pathway is active here.
Class: Environmental Information Processing > Signal transduction

[Interactions and regulation (reference wiring, genes placed by orthology)]
* TNF activates TNFRSF1A.
* TNFRSF1A activates TRADD.
* TNFRSF1A dissociates from BAG4.
* TRAF2/TRAF5 activates MAP3K7, MAP3K14 and BIRC3/BIRC2.
* BIRC3/BIRC2 ubiquitinates RIPK1.
* RIPK1 activates IKBKG.
* MAP3K7 phosphorylates MAP2K4/MAP2K7/135272563 [MAP2K4], MAP2K3/MAP2K6 and IKBKB.
* MAP2K3/MAP2K6 phosphorylates MAPK11 group (MAPK11, MAPK12, MAPK13, MAPK14).
* MAPK11 group activates CEBPB/105718811 [CEBPB].
* MAPK11 group acts indirectly on RPS6KA5/RPS6KA4.
* RPS6KA5/RPS6KA4 activates CREB1 group (CREB1, CREB3L3, CREB3L1, CREB3, CREB3L2, CREB3L4, ATF2, ATF4, CREB5, ATF6B).
* MAP2K4/MAP2K7/135272563 [MAP2K4] phosphorylates MAPK10/MAPK8/MAPK9.
* MAPK10/MAPK8/MAPK9 acts indirectly on JUN/FOS.
* MAPK10/MAPK8/MAPK9 activates ITCH by phosphorylation.
* ITCH inhibits CFLAR.
* CFLAR inhibits CASP8/CASP10.
* CASP8/CASP10 activates CASP7 and CASP3.
* IKBKB phosphorylates NFKBIA.
* NFKBIA dissociates from RELA/NFKB1.
* RELA/NFKB1 induces expression of CFLAR.
* MAP3K14 phosphorylates CHUK.
* MAP3K5 activates MAP2K4/MAP2K7/135272563 [MAP2K4].
* MAP3K8 activates MAP2K4/MAP2K7/135272563 [MAP2K4].
* MAP3K8 phosphorylates MAP2K1.
* MAP2K1 phosphorylates MAPK3/MAPK1.
* MAPK3/MAPK1 acts indirectly on RPS6KA5/RPS6KA4.
* RIPK1 binds RIPK3.
* RIPK3 phosphorylates MLKL.
* MLKL activates PGAM5.
* RIPK1 activates FADD by phosphorylation.
* FADD activates CASP8/CASP10.
* PGAM5 activates DNM1L by dephosphorylation.
* TNF/LTA activates TNFRSF1B.
* TNFRSF1B activates TRAF2 and DAB2IP.
* TNFRSF1B indirectly activates IRF1.
* TRAF2 activates PIK3CB group (PIK3CB, PIK3CA, PIK3CD, PIK3R3, PIK3R2, PIK3R1), MAP3K14 and BIRC3/BIRC2.
* MAP3K14 phosphorylates IKBKG/IKBKB/CHUK.
* IKBKG/IKBKB/CHUK phosphorylates NFKBIA.
* PIK3CB group acts indirectly on AKT3/AKT2/AKT1 (phosphorylation).
* BIRC3/BIRC2 activates RIPK1.
* RIPK1 activates MAP2K3.
* MAP2K3 phosphorylates MAPK11 group.
* DAB2IP acts indirectly on MAPK10/MAPK8/MAPK9.
* MAPK10/MAPK8/MAPK9 phosphorylates JUN.
* IRF1 induces expression of IFNB1.

[Genes]
* PIK3CB (105716473): phosphatidylinositol 4,5-bisphosphate 3-kinase catalytic subunit beta isoform isoform X1 [K00922; EC 2.7.1.153]
* PIK3CA (105730820): phosphatidylinositol 4,5-bisphosphate 3-kinase catalytic subunit alpha isoform isoform X1 [K00922; EC 2.7.1.153]
* PIK3CD (105731758): phosphatidylinositol 4,5-bisphosphate 3-kinase catalytic subunit delta isoform isoform X1 [K00922; EC 2.7.1.153]
* 105719269: matrix metalloproteinase-3 (stromelysin 1, progelatinase) [K01394; EC 3.4.24.17]
* CASP3 (105731015): caspase 3 [K02187; EC 3.4.22.56]
* FADD (105717652): FAS-associated death domain protein [K02373]
* NFKB1 (105706284): nuclear factor NF-kappa-B p105 subunit [K02580]
* PIK3R3 (105705018): phosphatidylinositol 3-kinase regulatory subunit gamma isoform X1 [K02649]
* PIK3R2 (105711016): phosphatidylinositol 3-kinase regulatory subunit beta isoform X1 [K02649]
* PIK3R1 (105723946): phosphatidylinositol 3-kinase regulatory subunit alpha isoform X1 [K02649]
* RIPK1 (105708733): receptor-interacting serine/threonine-protein kinase 1 [K02861; EC 2.7.11.1]
* TNF (105706401): tumor necrosis factor superfamily, member 2 [K03156]
* TNFRSF1A (105719741): tumor necrosis factor receptor superfamily member 1A [K03158]
* TRADD (105728007): tumor necrosis factor receptor type 1-associated DEATH domain protein [K03171]
* TRAF1 (105721249): TNF receptor-associated factor 1 [K03172]
* TRAF2 (105712159): TNF receptor-associated factor 2 [K03173; EC 2.3.2.27]
* TRAF3 (105730166): TNF receptor-associated factor 3 [K03174]
* MAP2K1 (105718717): mitogen-activated protein kinase kinase 1 [K04368; EC 2.7.12.2]
* MAPK3 (105725499): mitogen-activated protein kinase 1/3 [K04371; EC 2.7.11.24]
* MAPK1 (105726903): mitogen-activated protein kinase 1/3 [K04371; EC 2.7.11.24]
* ATF4 (105721811): cyclic AMP-dependent transcription factor ATF-4 [K04374]
* FOS (105707245): (RefSeq) protein c-Fos [K04379]
* FAS (105718909): tumor necrosis factor receptor superfamily member 6 [K04390]
* CASP7 (105714169): caspase 7 [K04397; EC 3.4.22.60]
* CASP8 (105712654): caspase 8 [K04398; EC 3.4.22.61]
* CASP10 (105712653): caspase 10 [K04400; EC 3.4.22.63]
* TAB1 (105721807): TAK1-binding protein 1 [K04403]
* TAB2 (105717345): TAK1-binding protein 2 [K04404]
* MAP3K8 (105712561): mitogen-activated protein kinase kinase kinase 8 [K04415; EC 2.7.11.25]
* MAP3K5 (105732372): mitogen-activated protein kinase kinase kinase 5 [K04426; EC 2.7.11.25]
* MAP3K7 (105711483): mitogen-activated protein kinase kinase kinase 7 [K04427; EC 2.7.11.25]
* MAP2K4 (105717705): mitogen-activated protein kinase kinase 4 [K04430; EC 2.7.12.2]
* 135272563: mitogen-activated protein kinase kinase 4 [K04430; EC 2.7.12.2]
* MAP2K7 (105706127): mitogen-activated protein kinase kinase 7 [K04431; EC 2.7.12.2]
* MAP2K3 (105723626): dual specificity mitogen-activated protein kinase kinase 3 isoform X1 [K04432; EC 2.7.12.2]
* MAP2K6 (105718182): dual specificity mitogen-activated protein kinase kinase 6 isoform X1 [K04433; EC 2.7.12.2]
* MAPK10 (105707006): mitogen-activated protein kinase 10 isoform X1 [K04440; EC 2.7.11.24]
* MAPK8 (105709180): mitogen-activated protein kinase 8 isoform X1 [K04440; EC 2.7.11.24]
* MAPK9 (105716715): mitogen-activated protein kinase 9 isoform X1 [K04440; EC 2.7.11.24]
* MAPK11 (105704856): mitogen-activated protein kinase 11 [K04441; EC 2.7.11.24]
* MAPK12 (105704869): mitogen-activated protein kinase 12 [K04441; EC 2.7.11.24]
* MAPK13 (105723486): mitogen-activated protein kinase 13 isoform X1 [K04441; EC 2.7.11.24]
* MAPK14 (105723513): mitogen-activated protein kinase 14 isoform X1 [K04441; EC 2.7.11.24]
* RPS6KA5 (105717759): ribosomal protein S6 kinase alpha-5 [K04445; EC 2.7.11.1]
* JUN (105710356): transcription factor AP-1 [K04448]
* ATF2 (105730599): cyclic AMP-dependent transcription factor ATF-2 [K04450]
* AKT3 (105711102): RAC serine/threonine-protein kinase [K04456; EC 2.7.11.1]
* AKT2 (105723415): RAC serine/threonine-protein kinase [K04456; EC 2.7.11.1]
* AKT1 (105730139): RAC serine/threonine-protein kinase [K04456; EC 2.7.11.1]
* MAP3K14 (105711191): mitogen-activated protein kinase kinase kinase 14 [K04466; EC 2.7.11.25]
* CHUK (105708229): inhibitor of nuclear factor kappa-B kinase subunit alpha [K04467; EC 2.7.11.10]
* IL1B (105704925): interleukin-1 beta [K04519]
* SOCS3 (105718065): suppressor of cytokine signaling 3 [K04696]
* CFLAR (105712839): CASP8 and FADD-like apoptosis regulator [K04724]
* XIAP (105733139): E3 ubiquitin-protein ligase XIAP [K04725; EC 2.3.2.27]
* NFKBIA (105728554): (RefSeq) NF-kappa-B inhibitor alpha [K04734]
* RELA (105724416): transcription factor p65 [K04735]
* TNFRSF1B (105731801): tumor necrosis factor receptor superfamily member 1B [K05141]
* IL18R1 (105730374): interleukin 18 receptor 1 [K05173]
* IL6 (105713966): interleukin 6 [K05405]
* IFNB1 (105715622): interferon beta [K05415]
* LIF (105725812): leukemia inhibitory factor [K05419]
* CSF2 (105716207): granulocyte-macrophage colony-stimulating factor [K05427]
* IL15 (105718322): interleukin 15 [K05433]
* VEGFD (105705091): vascular endothelial growth factor C/D [K05449]
* VEGFC (105728270): vascular endothelial growth factor C/D [K05449]
* CSF1 (105727909): macrophage colony-stimulating factor 1 [K05453]
* LTA (105706397): lymphotoxin alpha (TNF superfamily, member 1) [K05468]
* 105725378: C-X-C motif chemokine 2-like isoform X1 [K05505]
* 105725381: C-X-C motif chemokine 2 [K05505]
* CXCL5 (105725376): C-X-C motif chemokine 5/6 [K05506]
* CXCL6 (105725382): C-X-C motif chemokine 5/6 [K05506]
* CX3CL1 (105714036): C-X3-C motif chemokine 1 [K05508]
* ITCH (105719213): (RefSeq) E3 ubiquitin-protein ligase Itchy homolog isoform X2 [K05632; EC 2.3.2.26]
* CREB1 (105712804): cyclic AMP-responsive element-binding protein 1 [K05870]
* JAG1 (105719379): jagged-1 [K06052]
* ADAM17 (105707756): disintegrin and metalloproteinase domain-containing protein 17 [K06059; EC 3.4.24.86]
* ICAM1 (105706170): intercellular adhesion molecule 1 [K06490]
* SELE (105711540): selectin, endothelial cell [K06494]
* VCAM1 (105726890): vascular cell adhesion molecule 1 [K06527]
* IKBKB (105733545): inhibitor of nuclear factor kappa-B kinase subunit beta [K07209; EC 2.7.11.10]
* IKBKG (105727270): inhibitor of nuclear factor kappa-B kinase subunit gamma [K07210]
* MMP14 (105727007): matrix metalloproteinase-14 (membrane-inserted) [K07763; EC 3.4.24.80]
* CYLD (105711517): ubiquitin carboxyl-terminal hydrolase CYLD [K08601; EC 3.4.19.12]
* RIPK3 (105727877): receptor-interacting serine/threonine-protein kinase 3 [K08847; EC 2.7.11.1]
* MLKL (105706878): mixed lineage kinase domain-like [K08849; EC 2.7.11.1]
* JUNB (105706060): transcription factor jun-B [K09028]
* CREB5 (105713960): cyclic AMP-responsive element-binding protein 5 [K09047]
* CREB3L3 (105705836): cyclic AMP-responsive element-binding protein 3 [K09048]
* CREB3L1 (105717325): cyclic AMP-responsive element-binding protein 3 [K09048]
* CREB3 (105724596): cyclic AMP-responsive element-binding protein 3 [K09048]
* CREB3L2 (105726304): cyclic AMP-responsive element-binding protein 3 [K09048]
* CREB3L4 (105733619): cyclic AMP-responsive element-binding protein 3 [K09048]
* ATF6B (105706381): cyclic AMP-dependent transcription factor ATF-6 beta [K09049]
* BCL3 (105713058): B-cell CLL/lymphoma 3 protein [K09258]
* IRF1 (105711833): interferon regulatory factor 1 [K09444]
* BAG4 (105733518): (RefSeq) BAG family molecular chaperone regulator 4 [K09558]
* TRAF5 (105721902): TNF receptor-associated factor 5 [K09849]
* 105718811: CCAAT/enhancer binding protein (C/EBP), beta [K10048]
* CEBPB (105727379): CCAAT/enhancer binding protein (C/EBP), beta [K10048]
* 135277237: nucleotide-binding oligomerization domain-containing protein 2 [K10165]
* NOD2 (135277238): nucleotide-binding oligomerization domain-containing protein 2 [K10165]
* TNFAIP3 (105732412): tumor necrosis factor, alpha-induced protein 3 [K11859; EC 3.4.19.12]
* PTGS2 (105711770): prostaglandin-endoperoxide synthase 2 [K11987; EC 1.14.99.1]
* CCL5 (105712443): C-C motif chemokine 5 [K12499]
* CXCL10 (105713353): C-X-C motif chemokine 10 [K12671]
* TAB3 (105714757): TAK1-binding protein 3 [K12793]
* 105715052: C-C motif chemokine 2 [K14624]
* CCL20 (105712704): C-C motif chemokine 20 [K14625]
* PGAM5 (105732871): serine/threonine-protein phosphatase PGAM5 [K15637; EC 3.1.3.16]
* BIRC3 (105719137): baculoviral IAP repeat-containing protein 2/3 [K16060]
* BIRC2 (105719176): baculoviral IAP repeat-containing protein 2/3 [K16060]
* EDN1 (105733898): endothelin-1 [K16366]
* RPS6KA4 (105724467): ribosomal protein S6 kinase alpha-4 [K16510; EC 2.7.11.1]
* DNM1L (105706652): (RefSeq) dynamin-1-like protein isoform X1 [K17065; EC 3.6.5.5]
* DAB2IP (105721239): disabled homolog 2-interacting protein [K19901]
* FRMD8 (105724425): FERM domain-containing protein 8 [K23972]
